Pathway: Peroxisome - Sphingobium fuliginis KK22
KEGG pathway sbar04146
Organism: Sphingobium fuliginis KK22 (Prokaryotes > Bacteria > Alphaproteobacteria > Sphingobium)
Derived from the reference map by orthology, which does not show that the pathway is active here.
Class: Cellular Processes > Transport and catabolism

Peroxisomes are essential organelles that play a key role in redox signalling and lipid homeostasis. They contribute to many crucial metabolic processes such as fatty acid oxidation, biosynthesis of ether lipids and free radical detoxification. The biogenesis of peroxisomes starts with the early peroxins PEX3, PEX16 and PEX19 and proceeds via several steps. The import of membrane proteins into peroxisomes needs PEX19 for recognition, targeting and insertion via docking at PEX3. Matrix proteins in the cytosol are recognized by peroxisomal targeting signals (PTS) and transported to the docking complex at the peroxisomal membrane. Peroxisomes' deficiencies lead to severe and often fatal inherited peroxisomal disorders (PD). PDs are usually classified in two groups. The first group is disorders of peroxisome biogenesis which include Zellweger syndrome, and the second group is single peroxisomal enzyme deficiencies.

Genes
* H5V43_00860: acyl--CoA ligase [K01897; EC 6.2.1.3]
* H5V43_05115: AMP-binding protein [K01897; EC 6.2.1.3]
* H5V43_07865: long-chain fatty acid--CoA ligase [K01897; EC 6.2.1.3]
* H5V43_13895: long-chain fatty acid--CoA ligase [K01897; EC 6.2.1.3]
* H5V43_18740: AMP-binding protein [K01897; EC 6.2.1.3]
* nudC (H5V43_14415): NAD(+) diphosphatase [K03426; EC 3.6.1.22]
* H5V43_01990: NADP-dependent isocitrate dehydrogenase [K00031; EC 1.1.1.42]
* H5V43_00835: hydroxymethylglutaryl-CoA lyase [K01640; EC 4.1.3.4]
* H5V43_17495: hydroxymethylglutaryl-CoA lyase [K01640; EC 4.1.3.4]
* H5V43_07915: superoxide dismutase family protein [K04565; EC 1.15.1.1]
* H5V43_08940: superoxide dismutase [K04564; EC 1.15.1.1]
